Organism: Carica papaya
Source: MapMan bin assignment (PLAZA 5.0)

Genes assigned to this bin (1):
- Cpa.g.sc127.44

MapMan bin: Cellular respiration > oxidative phosphorylation > cytochrome c oxidase complex > core components > component COX6b
Identifier: 2.4.5.1.7
Parent bin: Cellular respiration > oxidative phosphorylation > cytochrome c oxidase complex > core components
